Sec pathway in Roseimaritima ulvae UC8

Genome GCF_008065135.1 (Planctomycetota); 6 of 9 orthologous groups present.

- SecA, Preprotein translocase subunit SecA (COG0653): UC8_RS00120 (WP_068136006.1, 603 aa), UC8_RS18580 (WP_068135527.1, 1236 aa), UC8_RS28075 (WP_084427287.1, 718 aa), UC8_RS28685 (WP_068135680.1, 97 aa)
- SecE, Preprotein translocase subunit SecE (COG0690): UC8_RS06910 (WP_068132477.1, 147 aa)
- SecY, Preprotein translocase subunit SecY (COG0201): UC8_RS07455 (WP_068136937.1, 448 aa)
- Srp, Signal recognition particle GTPase Srp/Ffh (COG0541): UC8_RS23985 (WP_068132656.1, 489 aa)
- FtsY, Signal recognition particle GTPase FtsY (COG0552): UC8_RS03655 (WP_068141139.1, 339 aa)
- YidC, Membrane protein insertase Oxa1/YidC/SpoIIIJ (COG0706): UC8_RS16855 (WP_068138362.1, 812 aa)
Not found in this genome: SecB (COG1952), SecG (COG1314), Oxa1 (COG1422)
